A KEGG organism pathway
Organism: Pseudomonas iranensis (Prokaryotes > Bacteria > other Gammaproteobacteria > Pseudomonas)
Projected from a reference pathway through KEGG orthologs, so not all of it need apply to this organism.
Only part of this genome's gene assignments is listed here.

Reactions:
1D-myo-Inositol 3-phosphate => myo-Inositol. 1D-myo-Inositol 3-phosphate + H2O <=> myo-Inositol + Orthophosphate (R01187, EC 3.1.3.25). Catalysed by myo-inositol-1(or 4)-monophosphatase: HU724_023005.
Inositol 1-phosphate => myo-Inositol. Inositol 1-phosphate + H2O <=> myo-Inositol + Orthophosphate (R01185, EC 3.1.3.25). Catalysed by myo-inositol-1(or 4)-monophosphatase: HU724_023005.
3-Oxopropanoate => Acetyl-CoA. 3-Oxopropanoate + CoA + NAD+ <=> Acetyl-CoA + CO2 + NADH + H+ (R00705, EC 1.2.1.18, 1.2.1.27). Catalysed by malonate-semialdehyde dehydrogenase (acetylating) / methylmalonate-semialdehyde dehydrogenase: HU724_004355, HU724_004500.
3-Oxopropanoate => Acetyl-CoA. 3-Oxopropanoate + CoA + NADP+ <=> Acetyl-CoA + CO2 + NADPH + H+ (R00706, EC 1.2.1.18). Catalysed by malonate-semialdehyde dehydrogenase (acetylating) / methylmalonate-semialdehyde dehydrogenase: HU724_004355, HU724_004500.
Glycerone phosphate => D-Glyceraldehyde 3-phosphate. D-Glyceraldehyde 3-phosphate <=> Glycerone phosphate (R01015, EC 5.3.1.1). Catalysed by triosephosphate isomerase (TIM): tpiA (HU724_004765).
myo-Inositol 4-phosphate => myo-Inositol. myo-Inositol 4-phosphate + H2O <=> myo-Inositol + Orthophosphate (R01186, EC 3.1.3.25). Catalysed by myo-inositol-1(or 4)-monophosphatase: HU724_023005.

Name of this pathway: Inositol phosphate metabolism - Pseudomonas iranensis
KEGG pathway pie00562
Class: Metabolism > Carbohydrate metabolism
